Organism: Ketobacter alkanivorans. Proteins placed by automatic annotation (unreviewed entries).

Other members. Genes: lspA (Kalk_05815, A0A2K9LHY2)

Pathway: lipoprotein biosynthesis (signal peptide cleavage) (protein modification) in Ketobacter alkanivorans.
